Regulation of lipid metabolism by PPARalpha

Organism: Sus scrofa
Source: Reactome R-SSC-400206; GO: regulation of lipid metabolic process (GO:0019216)

Inferred computationally, by protein orthology, from the curated human pathway; names of forms and residue numbers follow that pathway's proteins.

References, PMID: 16503871, 10529898, 16476485, 18288277

Part of: Metabolism of lipids

Steps in order:

(1) PPARA binds RXRA
Inputs: PPARA + RXRA + Peroxisome Proliferator Receptor Element (PPRE)
Outputs: PPARA:RXRA heterodimer
Takes place in: nucleoplasm
Catalyst: RXRA, RNA polymerase II cis-regulatory region sequence-specific DNA binding (active unit: RXRA)
Where:
  PPARA:RXRA heterodimer = complex of PPARA, RXRA, Peroxisome Proliferator Receptor Element (PPRE)
References, PMID: 16503871, 10529898, 8386511, 16476485, 11330046, 18288277
Leads to: step 2

(2) PPARA:RXRA binds Corepressors of PPARA
Inputs: Corepressors of PPARalpha + TBL1X + TBL1XR1 + PPARA:RXRA heterodimer
Outputs: PPARA:RXRA:Corepressors
Takes place in: nucleoplasm
Catalyst: Corepressors of PPARalpha, transcription corepressor activity
Where:
  Corepressors of PPARalpha = any of SIN3A, SIN3B-1, HDAC3, NCOR1, NCOR2
  PPARA:RXRA:Corepressors = complex of Corepressors of PPARalpha, TBL1X, TBL1XR1, PPARA:RXRA heterodimer
References, PMID: 16503871, 10529898, 18292238, 16476485, 11330046, 18288277
Leads to: step 3

(3) PPARA binds fibrates
Inputs: fibrates + PPARA:RXRA:Corepressors
Outputs: Corepressors of PPARalpha + PPARA:RXRA:fibrates
Takes place in: nucleoplasm
Where:
  fibrates = any of CI-719, bezafibrate, ABT-335, WIN-35833, AY-61123
  CI-719 = gemfibrozil [Guide to Pharmacology:3439]
  bezafibrate = bezafibrate [Guide to Pharmacology:2668]
  ABT-335 = fenofibrate [Guide to Pharmacology:7186]
  WIN-35833 = ciprofibrate [Guide to Pharmacology:3438]
  AY-61123 = clofibrate [Guide to Pharmacology:2667]
  PPARA:RXRA:fibrates = complex of fibrates, TBL1X, TBL1XR1, PPARA:RXRA heterodimer
References, PMID: 9836620, 31764986, 2713875, 22381047, 3318457, 10494028, 23317397, 21889235, 11779144
Leads to: step 2

Members (9): HDAC3, NCOR1, NCOR2, PPARA, RXRA, SIN3A, SIN3B, TBL1X, TBL1XR1